436397.5 (emmamglass/ProbioticsAndWomensHealth): Sulfur metabolism
Organism: Streptomyces sudanensis
7 reactions and 13 genes.
The model file names no subsystems; reactions are grouped by the subsystem or pathway that their identifiers have in BiGG, VMH, KEGG or MetaCyc, so a group may be only a fragment of its pathway.
Identifiers like bro:BRAD285_3050 are KEGG genes, often of other species, which seem to stand in for this genome's matching genes.

- Alkanesulfonate + FMNH2 + O2 <-> FMN + RCHO + H2O + Sulfite in the cytosol. alkanesulfonate, reduced-FMN:oxygen oxidoreductase (EC 1.14.14.5), encoded by bro:BRAD285_3050 or pam:PANA_1376 or sqz:FQU76_02440.
- Sulfite + 6 Reducedferredoxin + 6 H+ <-> H2S + 6 Oxidizedferredoxin + 3 H2O in the cytosol. Sulfite Reductase (Ferredoxin) (EC 1.8.7.1), encoded by srn:A4G23_04696.
- 2 Cytochrome c3+ + H2S <-> S + H+ + 2 Cytochrome c2+ in the cytosol. hydrogen-sulfide:flavocytochrome c oxidoreductase (EC 1.8.2.3), encoded by meti:DK427_24275.
- H2O + Sulfite + 2 Cytochrome c3+ <-> Sulfate + 3 H+ + 2 Cytochrome c2+ in the cytosol. Sulfite:ferricytochrome-c oxidoreductase (EC 1.8.2.1), encoded by pue:FV140_19685.
- HCN + H2S2O3 <-> Thiocyanate + H+ + Sulfite in the cytosol. thiosulfate:cyanide sulfurtranserase (EC 2.8.1.1), encoded by srn:A4G23_02528 or srn:A4G23_04347 or cbu:CBU_0587 or dfl:DFE_0037.
- 3-phosphoadenylylsulfate + trdrd <-> Adenosine 3-5-bisphosphate + H+ + Sulfite + trdox in the cytosol. Phosphoadenylyl-Sulfate Reductase (Thioredoxin) (EC 1.8.4.8), encoded by srn:A4G23_04694.
- Decylubiquinone + 2 H2S2O3 <-> Decylubiquinol + Tetrathionate in the cytosol. thiosulfate:6-decylubiquinone oxidoreductase (EC 1.8.5.2), encoded by kit:CFP65_2894 or ssia:A7J05_14635.

Genes: srn:A4G23_04696, bro:BRAD285_3050, pam:PANA_1376, sqz:FQU76_02440, meti:DK427_24275, kit:CFP65_2894, ssia:A7J05_14635, pue:FV140_19685, srn:A4G23_02528, srn:A4G23_04347, cbu:CBU_0587, dfl:DFE_0037, srn:A4G23_04694